A KEGG organism pathway
Organism: Chloroherpeton thalassium (Prokaryotes > Bacteria > Chlorobiota > Chloroherpeton)
The steps and any description are KEGG's general ones. This genome's genes are matched to them by orthology.

Reactions
- L-Glutamate => L-Glutamyl 5-phosphate. ATP + L-Glutamate <=> ADP + L-Glutamyl 5-phosphate (R00239, EC 2.7.2.11). Catalysed by glutamate 5-kinase: Ctha_1447.
- L-Glutamyl 5-phosphate => L-Glutamate 5-semialdehyde. L-Glutamate 5-semialdehyde + Orthophosphate + NADP+ <=> L-Glutamyl 5-phosphate + NADPH + H+ (R03313, EC 1.2.1.41). Catalysed by glutamate-5-semialdehyde dehydrogenase: Ctha_1455.

Name of this pathway: Carbapenem biosynthesis - Chloroherpeton thalassium
KEGG pathway cts00332
Class: Metabolism > Biosynthesis of other secondary metabolites
